Regulon: PGSC0003DMG400014417 targets
Species: Solanum tuberosum
Database: PlantRegMap
Method: promoter scan with the factor's binding motif, no further support

Genes with the motif in their promoter (1062):
PGSC0003DMG400021520, PGSC0003DMG400037059, PGSC0003DMG402002683, PGSC0003DMG400037741, PGSC0003DMG400000960, PGSC0003DMG400026552, PGSC0003DMG400038416, PGSC0003DMG400042212, PGSC0003DMG400034331, PGSC0003DMG400024810, PGSC0003DMG400012851, PGSC0003DMG400028735, PGSC0003DMG400025334, PGSC0003DMG400043652, PGSC0003DMG400043295, PGSC0003DMG402011202, PGSC0003DMG400006594, PGSC0003DMG400004662, PGSC0003DMG400001792, PGSC0003DMG400005102, PGSC0003DMG400042177, PGSC0003DMG400024263, PGSC0003DMG400018977, PGSC0003DMG400039759, PGSC0003DMG400034509,
PGSC0003DMG400026477, PGSC0003DMG400015556, PGSC0003DMG400020829, PGSC0003DMG400016155, PGSC0003DMG402001235, PGSC0003DMG400013468, PGSC0003DMG400040250, PGSC0003DMG400042983, PGSC0003DMG400010537, PGSC0003DMG400018429, PGSC0003DMG400018100, PGSC0003DMG400044306, PGSC0003DMG403015244, PGSC0003DMG400003981, PGSC0003DMG400031355, PGSC0003DMG400041724, PGSC0003DMG400010728, PGSC0003DMG400001097, PGSC0003DMG400020386, PGSC0003DMG400004819, PGSC0003DMG400022819, PGSC0003DMG401018005, PGSC0003DMG400042392, PGSC0003DMG401013254, PGSC0003DMG400003905,
PGSC0003DMG400039310, PGSC0003DMG400044774, PGSC0003DMG400018972, PGSC0003DMG400038969, PGSC0003DMG400023353, PGSC0003DMG401022625, PGSC0003DMG400000365, PGSC0003DMG400035889, PGSC0003DMG400006104, PGSC0003DMG400003334, PGSC0003DMG400008580, PGSC0003DMG400021515, PGSC0003DMG400040256, PGSC0003DMG400041782, PGSC0003DMG400004247, PGSC0003DMG400044715, PGSC0003DMG400020005, PGSC0003DMG400016004, PGSC0003DMG400043679, PGSC0003DMG400005761, PGSC0003DMG400017693, PGSC0003DMG400035826, PGSC0003DMG400008931, PGSC0003DMG400015992, PGSC0003DMG400044874,
PGSC0003DMG400025276, PGSC0003DMG400000174, PGSC0003DMG400006918, PGSC0003DMG402032495, PGSC0003DMG400010239, PGSC0003DMG400001117, PGSC0003DMG400030756, PGSC0003DMG400030435, PGSC0003DMG400016634, PGSC0003DMG400042900, PGSC0003DMG400035800, PGSC0003DMG400040862, PGSC0003DMG400026928, PGSC0003DMG401027085, PGSC0003DMG400023317, PGSC0003DMG400009544, PGSC0003DMG400037890, PGSC0003DMG400017956, PGSC0003DMG400046448, PGSC0003DMG400038559, PGSC0003DMG400019271, PGSC0003DMG400020319, PGSC0003DMG400043337, PGSC0003DMG400012225, PGSC0003DMG400030571,
PGSC0003DMG402008350, PGSC0003DMG400007442, PGSC0003DMG400027457, PGSC0003DMG400045726, PGSC0003DMG401013914, PGSC0003DMG400036367, PGSC0003DMG400024760, PGSC0003DMG400031050, PGSC0003DMG400044469, PGSC0003DMG400040879, PGSC0003DMG400014253, PGSC0003DMG402025863, PGSC0003DMG400009398, PGSC0003DMG402000790, PGSC0003DMG400006618, PGSC0003DMG401027256, PGSC0003DMG400043720, PGSC0003DMG400000806, PGSC0003DMG400035239, PGSC0003DMG400018115, PGSC0003DMG400017255, PGSC0003DMG402027166, PGSC0003DMG400043194, PGSC0003DMG400038976, PGSC0003DMG400042236,
PGSC0003DMG400004161, PGSC0003DMG400034436, PGSC0003DMG400043953, PGSC0003DMG400017772, PGSC0003DMG400012492, PGSC0003DMG400024482, PGSC0003DMG400005757, PGSC0003DMG400001329, PGSC0003DMG400045368, PGSC0003DMG402029961, PGSC0003DMG400022173, PGSC0003DMG400002729, PGSC0003DMG402021239, PGSC0003DMG400025254, PGSC0003DMG400039931, PGSC0003DMG400000167, PGSC0003DMG400022988, PGSC0003DMG400006036, PGSC0003DMG400046218, PGSC0003DMG400007068, PGSC0003DMG400001322, PGSC0003DMG400020209, PGSC0003DMG400029814, PGSC0003DMG400038845, PGSC0003DMG400035581,
PGSC0003DMG400011695, PGSC0003DMG400023216, PGSC0003DMG400025528, PGSC0003DMG400041760, PGSC0003DMG400034683, PGSC0003DMG400042867, PGSC0003DMG400035582, PGSC0003DMG400034812, PGSC0003DMG400008869, PGSC0003DMG400038826, PGSC0003DMG400014907, PGSC0003DMG400035149, PGSC0003DMG400014406, PGSC0003DMG400037011, PGSC0003DMG400044408, PGSC0003DMG400031842, PGSC0003DMG400040602, PGSC0003DMG400026846, PGSC0003DMG400011088, PGSC0003DMG400024475, PGSC0003DMG400037765, PGSC0003DMG400016504, PGSC0003DMG400031092, PGSC0003DMG400013449, PGSC0003DMG400021279,
PGSC0003DMG400002819, PGSC0003DMG400039687, PGSC0003DMG400021801, PGSC0003DMG400010228, PGSC0003DMG400026283, PGSC0003DMG401028313, PGSC0003DMG400037128, PGSC0003DMG400012129, PGSC0003DMG400036362, PGSC0003DMG400021602, PGSC0003DMG400003001, PGSC0003DMG400040704, PGSC0003DMG400001765, PGSC0003DMG400021099, PGSC0003DMG401014601, PGSC0003DMG400017881, PGSC0003DMG400000706, PGSC0003DMG400011644, PGSC0003DMG400038893, PGSC0003DMG400000803, PGSC0003DMG400000295, PGSC0003DMG401030679, PGSC0003DMG400025372, PGSC0003DMG400037936, PGSC0003DMG401008890,
PGSC0003DMG400044539, PGSC0003DMG400007090, PGSC0003DMG402022702, PGSC0003DMG400024335, PGSC0003DMG400038944, PGSC0003DMG400004204, PGSC0003DMG400018428, PGSC0003DMG400035176, PGSC0003DMG400025576, PGSC0003DMG400041845, PGSC0003DMG400013692, PGSC0003DMG400024062, PGSC0003DMG400007081, PGSC0003DMG400035960, PGSC0003DMG402016272, PGSC0003DMG402020715, PGSC0003DMG400047220, PGSC0003DMG400043858, PGSC0003DMG400037085, PGSC0003DMG400007865, PGSC0003DMG400037524, PGSC0003DMG400014548, PGSC0003DMG400028139, PGSC0003DMG400011649, PGSC0003DMG400017181,
PGSC0003DMG400002320, PGSC0003DMG400032276, PGSC0003DMG400005677, PGSC0003DMG400032567, PGSC0003DMG400015724, PGSC0003DMG402019891, PGSC0003DMG400034869, PGSC0003DMG401006195, PGSC0003DMG400041682, PGSC0003DMG402028532, PGSC0003DMG400034843, PGSC0003DMG400002243, PGSC0003DMG400002633, PGSC0003DMG400034918, PGSC0003DMG400043047, PGSC0003DMG400038767, PGSC0003DMG400024803, PGSC0003DMG400045677, PGSC0003DMG400002679, PGSC0003DMG400001736, PGSC0003DMG400001802, PGSC0003DMG400042303, PGSC0003DMG400001788, PGSC0003DMG400012282, PGSC0003DMG400004617,
PGSC0003DMG400019123, PGSC0003DMG400039562, PGSC0003DMG400045336, PGSC0003DMG400021702, PGSC0003DMG400015280, PGSC0003DMG400036441, PGSC0003DMG400021990, PGSC0003DMG400035034, PGSC0003DMG400023875, PGSC0003DMG400018842, PGSC0003DMG400023798, PGSC0003DMG400017403, PGSC0003DMG400010179, PGSC0003DMG400003291, PGSC0003DMG400019998, PGSC0003DMG400038891, PGSC0003DMG400007232, PGSC0003DMG400037690, PGSC0003DMG400031099, PGSC0003DMG400012672, PGSC0003DMG400006509, TS, PGSC0003DMG400034369, PGSC0003DMG400030429, PGSC0003DMG400023930,
PGSC0003DMG400045069, PGSC0003DMG400031151, PGSC0003DMG400025894, PGSC0003DMG400046785, PGSC0003DMG400025864, PGSC0003DMG400011143, PGSC0003DMG400043141, PGSC0003DMG400035873, PGSC0003DMG400028073, PGSC0003DMG400028866, PGSC0003DMG400043621, PGSC0003DMG400007230, PGSC0003DMG400034954, PGSC0003DMG402018777, PGSC0003DMG401013065, PGSC0003DMG401019086, PGSC0003DMG400030464, PGSC0003DMG400017957, PGSC0003DMG400042550, PGSC0003DMG400037576, PGSC0003DMG400037282, PGSC0003DMG400046587, PGSC0003DMG400016400, PGSC0003DMG400045918, PGSC0003DMG400026611,
PGSC0003DMG400015770, PGSC0003DMG400011710, PGSC0003DMG400033639, PGSC0003DMG400044622, PGSC0003DMG400046169, PGSC0003DMG400034600, PGSC0003DMG400006612, PGSC0003DMG400021255, PGSC0003DMG401020055, PGSC0003DMG400030405, PGSC0003DMG400029845, PGSC0003DMG400030614, PGSC0003DMG400013982, PGSC0003DMG400012349, PGSC0003DMG400043699, PGSC0003DMG401028785, PGSC0003DMG400017358, PGSC0003DMG400038689, PGSC0003DMG400017563, PGSC0003DMG400012480, PGSC0003DMG400043682, PGSC0003DMG400006434, PGSC0003DMG400001603, PGSC0003DMG400045878, PGSC0003DMG400034950,
PGSC0003DMG400009310, PGSC0003DMG400038656, PGSC0003DMG400014809, PGSC0003DMG400000150, PGSC0003DMG400016673, PGSC0003DMG400030853, PGSC0003DMG400044961, PGSC0003DMG400034951, PGSC0003DMG400026941, PGSC0003DMG400001175, PGSC0003DMG400045555, PGSC0003DMG400040806, PGSC0003DMG400027876, PGSC0003DMG400001119, PGSC0003DMG400006954, PGSC0003DMG400017452, PGSC0003DMG400036242, PGSC0003DMG400007817, PGSC0003DMG400029735, PGSC0003DMG400029899, PGSC0003DMG400027130, PGSC0003DMG400039277, PGSC0003DMG400025782, PGSC0003DMG400040777, PGSC0003DMG400018990,
PGSC0003DMG400011114, PGSC0003DMG400017969, PGSC0003DMG400036233, PGSC0003DMG400038271, PGSC0003DMG401010988, PGSC0003DMG400021405, PGSC0003DMG400009802, PGSC0003DMG400008251, PGSC0003DMG400044333, PGSC0003DMG400044077, PGSC0003DMG400035768, PGSC0003DMG400034362, PGSC0003DMG400044570, PGSC0003DMG400015422, PGSC0003DMG400036297, PGSC0003DMG400042579, PGSC0003DMG400005423, PGSC0003DMG400016165, PGSC0003DMG401027015, PGSC0003DMG400013863, PGSC0003DMG400017691, PGSC0003DMG400010504, PGSC0003DMG400039116, PGSC0003DMG400046001, PGSC0003DMG400037062,
PGSC0003DMG400047109, PGSC0003DMG400015731, PGSC0003DMG400041469, PGSC0003DMG400021807, PGSC0003DMG400043613, PGSC0003DMG400002447, PGSC0003DMG400042489, PGSC0003DMG400009499, PGSC0003DMG400040399, PGSC0003DMG400042128, PGSC0003DMG400013893, PGSC0003DMG400026567, PGSC0003DMG400005849, PGSC0003DMG400021140, PGSC0003DMG400020936, PGSC0003DMG400045404, PGSC0003DMG401002701, PGSC0003DMG400010062, PGSC0003DMG400046842, PGSC0003DMG400047185, PGSC0003DMG400010074, PGSC0003DMG400034905, PGSC0003DMG400012341, PGSC0003DMG401026034, PGSC0003DMG400044221,
PGSC0003DMG400004176, PGSC0003DMG400044434, PGSC0003DMG400029754, PGSC0003DMG400038931, PGSC0003DMG400038764, PGSC0003DMG400034543, PGSC0003DMG400046977, PGSC0003DMG400007805, PGSC0003DMG400035011, PGSC0003DMG400011025, PGSC0003DMG400005354, PGSC0003DMG402027917, PGSC0003DMG400016914, PGSC0003DMG400014395, PGSC0003DMG400006042, PGSC0003DMG400002483, PGSC0003DMG400044076, PGSC0003DMG401017754, PGSC0003DMG400034588, PGSC0003DMG400033871, PGSC0003DMG400040917, PGSC0003DMG400044359, PGSC0003DMG400041245, PGSC0003DMG400039820, PGSC0003DMG400037577,
PGSC0003DMG400010170, PGSC0003DMG400030558, PGSC0003DMG401012419, PGSC0003DMG401019226, PGSC0003DMG400022219, PGSC0003DMG400039175, PGSC0003DMG400042637, PGSC0003DMG400038806, PGSC0003DMG400002942, PGSC0003DMG400031150, PGSC0003DMG400015612, PGSC0003DMG400046659, PGSC0003DMG400019361, PGSC0003DMG400035359, PGSC0003DMG402028319, PGSC0003DMG400036805, PGSC0003DMG400038193, PGSC0003DMG400045129, PGSC0003DMG400040331, PGSC0003DMG400004699, PGSC0003DMG400012740, PGSC0003DMG400047113, PGSC0003DMG400029187, PGSC0003DMG401010449, PGSC0003DMG400036558,
PGSC0003DMG400017909, PGSC0003DMG400012722, PGSC0003DMG400018242, PGSC0003DMG400039732, PGSC0003DMG400020139, PGSC0003DMG400034368, PGSC0003DMG400015040, PGSC0003DMG400046824, PGSC0003DMG400018162, PGSC0003DMG402017925, PGSC0003DMG400011606, PGSC0003DMG400038194, PGSC0003DMG400034545, PGSC0003DMG400018059, PGSC0003DMG400030544, PGSC0003DMG400022196, PGSC0003DMG400030209, PGSC0003DMG400025144, PGSC0003DMG400038112, PGSC0003DMG400000388, PGSC0003DMG400030733, PGSC0003DMG400025781, PGSC0003DMG400035022, PGSC0003DMG400025996, PGSC0003DMG400016324,
PGSC0003DMG400010893, PGSC0003DMG401000105, PGSC0003DMG400004895, PGSC0003DMG400028736, PGSC0003DMG400037540, PGSC0003DMG400040341, PGSC0003DMG400045009, PGSC0003DMG400005348, PGSC0003DMG400016367, PGSC0003DMG400035146, PGSC0003DMG402019086, PGSC0003DMG400020672, NAC2, PGSC0003DMG400041130, PGSC0003DMG400004807, PGSC0003DMG400044819, PGSC0003DMG400007337, PGSC0003DMG400001811, PGSC0003DMG400040755, PGSC0003DMG400045651, PGSC0003DMG400041937, PGSC0003DMG401021193, PGSC0003DMG400009555, PGSC0003DMG400010727, PGSC0003DMG400041066,
PGSC0003DMG400030185, PGSC0003DMG400038942, PGSC0003DMG400009808, PGSC0003DMG400000409, PGSC0003DMG400047013, PGSC0003DMG400046347, PGSC0003DMG400042595, PGSC0003DMG400045558, PGSC0003DMG400019722, PGSC0003DMG400043424, PGSC0003DMG400001297, PGSC0003DMG400042538, PGSC0003DMG402028118, PGSC0003DMG400000116, PGSC0003DMG400025776, PGSC0003DMG400039273, PGSC0003DMG400045512, PGSC0003DMG400023487, PGSC0003DMG400041538, PGSC0003DMG400007426, PGSC0003DMG400040928, PGSC0003DMG400003717, PGSC0003DMG400026238, PGSC0003DMG400011328, PGSC0003DMG401000083,
PGSC0003DMG400018397, PGSC0003DMG400025527, PGSC0003DMG400029926, PGSC0003DMG400013900, PGSC0003DMG401004726, PGSC0003DMG402030024, PGSC0003DMG400004538, PGSC0003DMG400039423, PGSC0003DMG400002015, PGSC0003DMG400001847, PGSC0003DMG400022639, PGSC0003DMG400018418, PGSC0003DMG400015507, PGSC0003DMG400018094, PGSC0003DMG400012319, PGSC0003DMG400039861, PGSC0003DMG400035549, PGSC0003DMG400018919, PGSC0003DMG400023970, PGSC0003DMG400047063, PGSC0003DMG400043549, PGSC0003DMG400022467, PGSC0003DMG400011166, PGSC0003DMG400046455, PGSC0003DMG400045450,
PGSC0003DMG400010853, PGSC0003DMG400042822, PGSC0003DMG400035504, PGSC0003DMG400000993, PGSC0003DMG400008145, PGSC0003DMG400000282, PGSC0003DMG400040199, PGSC0003DMG400045724, PGSC0003DMG400002955, PGSC0003DMG400011009, PGSC0003DMG402008890, PGSC0003DMG400005020, PGSC0003DMG400002026, PGSC0003DMG400022254, PGSC0003DMG400027250, PGSC0003DMG400005773, PGSC0003DMG400043283, PGSC0003DMG400047053, PGSC0003DMG400012150, PGSC0003DMG400006217, PGSC0003DMG400043005, PGSC0003DMG400026284, PGSC0003DMG401025863, PGSC0003DMG400035743, PGSC0003DMG400041506,
PGSC0003DMG400015236, PGSC0003DMG400007144, PGSC0003DMG400006510, PGSC0003DMG400037060, PGSC0003DMG400039322, PGSC0003DMG400043797, PGSC0003DMG400008488, PGSC0003DMG400039128, PGSC0003DMG400006977, PGSC0003DMG400040986, PGSC0003DMG400014767, PGSC0003DMG400039595, PGSC0003DMG401014514, PGSC0003DMG400034871, PGSC0003DMG400021135, PGSC0003DMG400008932, PGSC0003DMG400044126, PGSC0003DMG400044637, PGSC0003DMG400008158, PGSC0003DMG400029644, PGSC0003DMG400038189, PGSC0003DMG400027574, PGSC0003DMG400003365, PGSC0003DMG400028038, PGSC0003DMG400035352,
PGSC0003DMG400026183, PGSC0003DMG400026422, PGSC0003DMG400025215, PGSC0003DMG400020943, PGSC0003DMG400030893, PGSC0003DMG400026343, PGSC0003DMG400041175, PGSC0003DMG400045996, PGSC0003DMG400029194, PGSC0003DMG400023908, PGSC0003DMG402030647, PGSC0003DMG400044532, PGSC0003DMG400046458, PGSC0003DMG400015736, PGSC0003DMG401018896, PGSC0003DMG400001094, PGSC0003DMG400020009, PGSC0003DMG400015112, PGSC0003DMG400018087, PGSC0003DMG400012174, PGSC0003DMG400003569, PGSC0003DMG400010573, PGSC0003DMG400023334, PGSC0003DMG402024163, PGSC0003DMG400044824,
PGSC0003DMG400004275, PGSC0003DMG400043787, PGSC0003DMG400001863, PGSC0003DMG400036737, PGSC0003DMG400007383, PGSC0003DMG400023560, PGSC0003DMG400014835, PGSC0003DMG400003000, PGSC0003DMG400018492, PGSC0003DMG400024450, PGSC0003DMG401029961, PGSC0003DMG400042939, PGSC0003DMG400021187, PGSC0003DMG400023059, PGSC0003DMG400017561, PGSC0003DMG400043020, PGSC0003DMG400041070, PGSC0003DMG400046818, DFR, PGSC0003DMG400002710, PGSC0003DMG400006241, PGSC0003DMG401002349, PGSC0003DMG400041511, PGSC0003DMG400040823, PGSC0003DMG400035527,
PGSC0003DMG400038362, PGSC0003DMG400037319, PGSC0003DMG400013346, PGSC0003DMG400037488, PGSC0003DMG400006620, PGSC0003DMG400031065, PGSC0003DMG400003006, PGSC0003DMG400047141, PGSC0003DMG400011194, PGSC0003DMG400041191, PGSC0003DMG400042818, PGSC0003DMG400008940, PGSC0003DMG400018762, PGSC0003DMG400026829, PGSC0003DMG400036402, PGSC0003DMG400026476, PGSC0003DMG400041786, PGSC0003DMG400015480, PGSC0003DMG400010037, PGSC0003DMG400038238, PGSC0003DMG400009957, PGSC0003DMG400007581, PGSC0003DMG400015374, PGSC0003DMG400015842, PGSC0003DMG400022186,
PGSC0003DMG400046951, PGSC0003DMG400044247, PGSC0003DMG400014368, PGSC0003DMG401000100, PGSC0003DMG400022304, PGSC0003DMG400036840, PGSC0003DMG400006991, PGSC0003DMG402014514, PGSC0003DMG400030221, PGSC0003DMG400009907, PGSC0003DMG402002229, PGSC0003DMG400014130, PGSC0003DMG400039278, PGSC0003DMG400036249, PGSC0003DMG400044295, PGSC0003DMG400011597, PGSC0003DMG400034122, PGSC0003DMG400011221, PGSC0003DMG400045947, PGSC0003DMG400005324, PGSC0003DMG400031789, PGSC0003DMG400035490, PGSC0003DMG400008547, PGSC0003DMG400037056, PGSC0003DMG400010742,
PGSC0003DMG400043036, PGSC0003DMG400021378, PGSC0003DMG400013311, PGSC0003DMG400035911, PGSC0003DMG400043040, PGSC0003DMG400005176, PGSC0003DMG400007282, PGSC0003DMG400020507, PGSC0003DMG400046701, PGSC0003DMG400021302, PGSC0003DMG400029524, PGSC0003DMG400003999, PGSC0003DMG400018605, PGSC0003DMG400008862, PGSC0003DMG400023936, PGSC0003DMG400008575, PGSC0003DMG400018645, PGSC0003DMG400038160, PGSC0003DMG400017543, PGSC0003DMG400016793, PGSC0003DMG400039098, PGSC0003DMG400014407, PGSC0003DMG400018854, PGSC0003DMG400006040, PGSC0003DMG400006185,
PGSC0003DMG400007145, PGSC0003DMG400042114, PGSC0003DMG400016305, PGSC0003DMG400001455, PGSC0003DMG400006312, PGSC0003DMG400008060, PGSC0003DMG402019252, PGSC0003DMG400008215, PGSC0003DMG400001971, PGSC0003DMG400041445, PGSC0003DMG400034493, PGSC0003DMG400044127, PGSC0003DMG400020346, PGSC0003DMG400003129, PGSC0003DMG400016281, PGSC0003DMG400039261, PGSC0003DMG400043440, PGSC0003DMG400001813, PGSC0003DMG400016200, PGSC0003DMG400012448, PGSC0003DMG400023935, PGSC0003DMG400023528, PGSC0003DMG400029437, PGSC0003DMG400006094, PGSC0003DMG401023336,
PGSC0003DMG400046712, PGSC0003DMG400020812, PGSC0003DMG400009350, PGSC0003DMG400047048, PGSC0003DMG400045670, PGSC0003DMG400043520, PGSC0003DMG400003284, PGSC0003DMG400009799, PGSC0003DMG400041423, PGSC0003DMG400037810, PGSC0003DMG400008689, PGSC0003DMG400038674, PGSC0003DMG400008004, PGSC0003DMG400038477, PGSC0003DMG401014833, PGSC0003DMG400045354, PGSC0003DMG400029301, PGSC0003DMG400013716, PGSC0003DMG400025008, PGSC0003DMG403013914, PGSC0003DMG400002149, PGSC0003DMG400036486, PGSC0003DMG400036650, PGSC0003DMG400046149, PGSC0003DMG400047005,
PGSC0003DMG400047089, PGSC0003DMG400005969, PGSC0003DMG400023037, PGSC0003DMG400031139, PGSC0003DMG400013121, PGSC0003DMG400016116, PGSC0003DMG402003900, PGSC0003DMG402010558, PGSC0003DMG400021768, PGSC0003DMG400039345, PGSC0003DMG400040584, PGSC0003DMG400038349, PGSC0003DMG400015303, PGSC0003DMG402011998, PGSC0003DMG400041904, PGSC0003DMG400040240, PGSC0003DMG400022829, PGSC0003DMG400001464, PGSC0003DMG400000398, PGSC0003DMG400015543, PGSC0003DMG400035435, PGSC0003DMG400043437, PGSC0003DMG400020760, PGSC0003DMG400013095, PGSC0003DMG400042623,
PGSC0003DMG400037794, PGSC0003DMG400008166, PGSC0003DMG400035470, PGSC0003DMG400037669, PGSC0003DMG400044848, PGSC0003DMG400046792, PGSC0003DMG402017980, PGSC0003DMG400045233, PGSC0003DMG400029888, PGSC0003DMG400023689, PGSC0003DMG402002548, PGSC0003DMG400000175, PGSC0003DMG400021912, PGSC0003DMG400038012, PGSC0003DMG400026163, PGSC0003DMG400042974, PGSC0003DMG400009158, PGSC0003DMG400042338, PGSC0003DMG400027588, PGSC0003DMG400036857, PGSC0003DMG400001445, PGSC0003DMG400041428, WIN2, PGSC0003DMG400016712, PGSC0003DMG400022471,
PGSC0003DMG400007196, PGSC0003DMG400007074, PGSC0003DMG400045308, PGSC0003DMG400034523, PGSC0003DMG402030729, PGSC0003DMG400042379, PGSC0003DMG400021008, PGSC0003DMG400004348, PGSC0003DMG400003278, PGSC0003DMG400037513, PGSC0003DMG400041015, PGSC0003DMG400029387, PGSC0003DMG400001496, PGSC0003DMG400017643, PGSC0003DMG400042533, PGSC0003DMG400045709, PGSC0003DMG400037536, PGSC0003DMG400028318, PGSC0003DMG401012455, PGSC0003DMG400030721, PGSC0003DMG400041127, PGSC0003DMG400023525, PGSC0003DMG400026717, PGSC0003DMG400014296, PGSC0003DMG400001549,
PGSC0003DMG403027860, PGSC0003DMG400023512, PGSC0003DMG400005867, PGSC0003DMG400018665, PGSC0003DMG400003740, PGSC0003DMG400008574, PGSC0003DMG400036138, PGSC0003DMG400022190, PGSC0003DMG400038713, PGSC0003DMG400007133, PGSC0003DMG400041218, PGSC0003DMG400018517, PGSC0003DMG402025923, PGSC0003DMG400000349, PGSC0003DMG400025384, PGSC0003DMG400017562, PGSC0003DMG400023074, PGSC0003DMG400027118, PGSC0003DMG400011291, PGSC0003DMG400004885, PGSC0003DMG400033581, PGSC0003DMG400010415, PGSC0003DMG400041638, PGSC0003DMG400005151, PGSC0003DMG400045412,
PGSC0003DMG400038030, PGSC0003DMG400033126, PGSC0003DMG400020660, PGSC0003DMG400011216, PGSC0003DMG400021418, PGSC0003DMG400024980, PGSC0003DMG400031232, PGSC0003DMG400035883, PGSC0003DMG400046489, PGSC0003DMG400046922, PGSC0003DMG400029337, PGSC0003DMG400046789, PGSC0003DMG400028064, PGSC0003DMG400020110, PGSC0003DMG401016407, PGSC0003DMG400016932, PGSC0003DMG400030052, PGSC0003DMG400006793, PGSC0003DMG400008867, PGSC0003DMG400035120, PGSC0003DMG400041701, PGSC0003DMG400040468, PGSC0003DMG400043495, PGSC0003DMG400024811, PGSC0003DMG400000161,
PGSC0003DMG400035250, PGSC0003DMG400019612, PGSC0003DMG400042700, PGSC0003DMG400035246, PGSC0003DMG400039788, PGSC0003DMG400042053, PGSC0003DMG400026963, PGSC0003DMG400024872, PGSC0003DMG401023823, PGSC0003DMG401012439, PGSC0003DMG400010393, PGSC0003DMG400039518, PGSC0003DMG400023599, PGSC0003DMG400034867, PGSC0003DMG400011732, PGSC0003DMG400046780, PGSC0003DMG400010197, PGSC0003DMG400024525, PGSC0003DMG400028637, PGSC0003DMG400039436, PGSC0003DMG400038790, PGSC0003DMG400010175, PGSC0003DMG402000528, PGSC0003DMG400015255, PGSC0003DMG400040290,
PGSC0003DMG400032215, PGSC0003DMG400018356, PGSC0003DMG400006632, PGSC0003DMG400034308, PGSC0003DMG400026701, PGSC0003DMG400015642, PGSC0003DMG400029407, PGSC0003DMG403008678, PGSC0003DMG400027094, PGSC0003DMG400044575, PGSC0003DMG400039297, PGSC0003DMG400039196, PGSC0003DMG400042716, PGSC0003DMG400024687, PGSC0003DMG400034514, PGSC0003DMG400044502, PGSC0003DMG400014276, PGSC0003DMG400021777, PGSC0003DMG402000111, PGSC0003DMG400027891, PGSC0003DMG400045585, PGSC0003DMG400027535, PGSC0003DMG400026401, PGSC0003DMG400017422, PGSC0003DMG400006190,
PGSC0003DMG400027602, PGSC0003DMG400022701, PGSC0003DMG400016785, PGSC0003DMG400009231, PGSC0003DMG400026583, PGSC0003DMG400008591, PGSC0003DMG400026987, PGSC0003DMG400019293, PGSC0003DMG400002039, PGSC0003DMG400009947, PGSC0003DMG400004373, PGSC0003DMG400011703, PGSC0003DMG400028209, PGSC0003DMG400017891, PGSC0003DMG400028502, PGSC0003DMG400045029, PGSC0003DMG400041616, PGSC0003DMG400021606, PGSC0003DMG400004243, PGSC0003DMG400018500, PGSC0003DMG400003850, PGSC0003DMG400044903, PGSC0003DMG400017527, PGSC0003DMG400022655, PGSC0003DMG400045801,
PGSC0003DMG400017777, PGSC0003DMG400040413, PGSC0003DMG400037189, PGSC0003DMG400022269, PGSC0003DMG400028491, PGSC0003DMG400037005, PGSC0003DMG400024220, PGSC0003DMG400008142, PGSC0003DMG400045495, PGSC0003DMG400001361, PGSC0003DMG400041610, PGSC0003DMG400008123, PGSC0003DMG400046041, PGSC0003DMG400044114, PGSC0003DMG400039665, PGSC0003DMG400044798, PGSC0003DMG400040905, PGSC0003DMG400025787, PGSC0003DMG402029312, PGSC0003DMG400008124, PGSC0003DMG400004055, PGSC0003DMG400045225, PGSC0003DMG400047056, PGSC0003DMG400017949, PGSC0003DMG400040134,
PGSC0003DMG400004599, SAP3, PGSC0003DMG400021711, PGSC0003DMG400034809, PGSC0003DMG400010363, PGSC0003DMG400007279, PGSC0003DMG400032151, PGSC0003DMG402019061, PGSC0003DMG400042351, PGSC0003DMG400028558, PGSC0003DMG400034404, PGSC0003DMG400003160, PGSC0003DMG400023164, PGSC0003DMG400045794, PGSC0003DMG400039922, PGSC0003DMG400028662, PGSC0003DMG400035690, PGSC0003DMG400035105, PGSC0003DMG400034745, PGSC0003DMG400002225, PGSC0003DMG400031786, PGSC0003DMG400000728, PGSC0003DMG400024799, PGSC0003DMG400045646, PGSC0003DMG400028441,
PGSC0003DMG400026414, PGSC0003DMG400005293, PGSC0003DMG402004870, PGSC0003DMG400041679, PGSC0003DMG401025960, PGSC0003DMG402010449, PGSC0003DMG400018323, PGSC0003DMG400020868, PGSC0003DMG400040974, PGSC0003DMG400041985, PGSC0003DMG400030363, PGSC0003DMG400028630, PGSC0003DMG400036582, PGSC0003DMG400013269, PGSC0003DMG400042869, PGSC0003DMG400022706, PGSC0003DMG400029273, PGSC0003DMG400005187, PGSC0003DMG401019261, PGSC0003DMG401029222, PGSC0003DMG400000867, PGSC0003DMG400028795, PGSC0003DMG400014505, PGSC0003DMG400022160, PGSC0003DMG400020320,
PGSC0003DMG400029730, PGSC0003DMG400034322, PGSC0003DMG400013838, PGSC0003DMG400037357, PGSC0003DMG400038890, PGSC0003DMG400008499, PGSC0003DMG400020140, PGSC0003DMG400036028, PGSC0003DMG400028430, PGSC0003DMG400026173, PGSC0003DMG400016189, PGSC0003DMG400039949
